Dopamine beta-Hydroxylase Deficiency (SMP0120563, PW121819)

Organism: Mus musculus
Category: Metabolite Pathway / Disease

Summary:
Dopamine beta-hydroxylase deficiency (or norepinephrine deficiency) is caused by mutation in the gene encoding dopamine beta-hydroxylase. Clinical features include orthostatic hypotension, ptosis, nasal stuffiness, and a neonatal history of delayed eye opening. Noradrenaline and adrenaline are generally not detectable in plasma, urine, and cerebrospinal fluid, but dopamine is increased 7- to 12-fold in plasma, 4-fold in urine, and 20-fold in CSF. Treatment with dihydroxyphenylserine has been shown to reduce symptoms and signs of postural hypotension and increase plasma levels of noradrenaline.

Proteins:
Aspartate aminotransferase, cytoplasmic (Got1, P05201); Homogentisate 1,2-dioxygenase (Hgd, O09173); Fumarylacetoacetase (Fah, P35505); 4-hydroxyphenylpyruvate dioxygenase-like protein (Hpdl, Q8K248); Probable inactive 1-aminocyclopropane-1-carboxylate synthase-like protein 2 (Accsl, Q3UX83); Retina-specific copper amine oxidase (Aoc2, Q812C9); Cysteine sulfinic acid decarboxylase (Csad, Q9DBE0); Peptidyl-glycine alpha-amidating monooxygenase (Pam, P97467); Indolethylamine N-methyltransferase (Inmt, P40936); Transmembrane O-methyltransferase homolog (Tomt, A1Y9I9); Tyrosinase (Tyr, P11344)

Metabolites:
2-Hydroxy-3-(4-hydroxyphenyl)propenoic acid; 3,4-Dihydroxybenzeneacetic acid; 3,4-Dihydroxymandelaldehyde; 3,4-Dihydroxymandelic acid; 3,4-Dihydroxyphenylacetaldehyde; 3,4-Dihydroxyphenylglycol; 3-Methoxy-4-hydroxyphenylglycolaldehyde; 3-Methoxytyramine; 4-Fumarylacetoacetic acid; 4-Hydroxyphenylpyruvic acid; 4a-Hydroxytetrahydrobiopterin; 5,6-Dihydroxyindole; 5,6-Dihydroxyindole-2-carboxylic acid; Acetoacetic acid; Ammonia; Ascorbic acid; Carbon dioxide; Dehydroascorbic acid; Dopamine; Dopaquinone; Epinephrine; Fumaric acid; Guaiacol; Homogentisic acid; Homovanillic acid; Homovanillin; Hydrogen Ion; Hydrogen peroxide; Indole-5,6-quinone; L-Aspartic acid; L-Dopa; L-Dopachrome; L-Glutamic acid; L-Tyrosine; Leucodopachrome; Maleylacetoacetic acid; Melanin; Metanephrine; Methylamine; NAD; NADH; NADP; NADPH; Norepinephrine; Normetanephrine; Oxalacetic acid; Oxoglutaric acid; Oxygen; Pyrocatechol; S-Adenosylhomocysteine; S-Adenosylmethionine; Tetrahydrobiopterin; Tyramine; Vanillylmandelic acid; Vanylglycol; Water; p-Hydroxyphenylacetic acid

Reactions and transport:
1. L-Tyrosine => Tyramine + Carbon dioxide; catalysed by Cysteine sulfinic acid decarboxylase (Csad); EC 4.1.1.28; in Cytosol
2. Tyramine + Oxygen => Water + L-Dopa; EC 1.14.18.1; in Melanosome Membrane
3. Oxygen + 2 L-Dopa => 2 Dopaquinone + 2 Water; EC 1.14.18.1; in Cytosol
4. Dopaquinone => Leucodopachrome
5. Leucodopachrome => L-Dopachrome; in Cytosol
6. Oxygen + L-Dopachrome => 5,6-Dihydroxyindole + Water; EC 1.14.18.1; in Cytosol
7. Oxygen + 5,6-Dihydroxyindole => Indole-5,6-quinone + Water; EC 1.14.18.1; in Cytosol
8. Indole-5,6-quinone => Melanin; in Cytosol
9. L-Dopachrome => 5,6-Dihydroxyindole-2-carboxylic acid; catalysed by Tyrosinase (Tyr); EC 5.3.3.12; in Cytosol
10. Oxygen + 2 5,6-Dihydroxyindole-2-carboxylic acid => Melanin + Water; EC 1.14.18.1; in Cytosol
11. Oxygen + L-Dopa + Tetrahydrobiopterin => 4a-Hydroxytetrahydrobiopterin + Dopamine; catalysed by Cysteine sulfinic acid decarboxylase (Csad); EC 4.1.1.28; in Cytosol
12. Dopamine + Guaiacol => Pyrocatechol + 3-Methoxytyramine; catalysed by Transmembrane O-methyltransferase homolog (Tomt); EC 2.1.1.6; in Cytosol
13. Oxygen + 3-Methoxytyramine + Water => Homovanillin + Ammonia + Hydrogen peroxide; EC 1.4.3.4; in Cytosol
14. NAD + Homovanillin + Water => Hydrogen Ion + Homovanillic acid + NADH; EC 1.2.1.5; in Cytosol
15. Homovanillin + NADP + Water => NADPH + p-Hydroxyphenylacetic acid; EC 1.2.1.5; in Cytosol
16. Oxygen + Dopamine + Water => Ammonia + Hydrogen peroxide + 3,4-Dihydroxyphenylacetaldehyde; EC 1.4.3.4; in Cytosol
17. NAD + 3,4-Dihydroxyphenylacetaldehyde + Water => 3,4-Dihydroxybenzeneacetic acid + Hydrogen Ion + NADH; catalysed by 3,4-Dihydroxyphenylacetaldehyde; EC 1.13.11.6; in Cytosol
18. 3,4-Dihydroxybenzeneacetic acid + Guaiacol => Homovanillic acid + Pyrocatechol; catalysed by Transmembrane O-methyltransferase homolog (Tomt); EC 2.1.1.6; in Cytosol
19. Oxygen + Ascorbic acid + Dopamine => Norepinephrine + Dehydroascorbic acid + Water; catalysed by Peptidyl-glycine alpha-amidating monooxygenase (Pam); EC 1.14.17.1; in Cell Membrane
20. Norepinephrine + Oxygen + Water => Ammonia + Hydrogen peroxide + 3,4-Dihydroxymandelaldehyde; EC 1.4.3.4; in Cytosol
21. NAD + 3,4-Dihydroxymandelaldehyde + Water => 3,4-Dihydroxymandelic acid + Hydrogen Ion + NADH; EC 1.2.1.5; in Cytosol
22. 3,4-Dihydroxymandelic acid + Guaiacol => Pyrocatechol + Vanillylmandelic acid; catalysed by Transmembrane O-methyltransferase homolog (Tomt); EC 2.1.1.6; in Cytosol
23. NAD + 3,4-Dihydroxymandelaldehyde => 3,4-Dihydroxyphenylglycol + NADH; catalysed by Alcohol dehydrogenase 1A; EC 1.1.1.1; in Cytosol
24. 3,4-Dihydroxyphenylglycol + Guaiacol => Vanylglycol + Pyrocatechol; catalysed by Transmembrane O-methyltransferase homolog (Tomt); EC 2.1.1.6; in Cytosol
25. Norepinephrine + Guaiacol => Normetanephrine + Pyrocatechol; catalysed by Transmembrane O-methyltransferase homolog (Tomt); EC 2.1.1.6; in Cytosol
26. Oxygen + Normetanephrine + Water => Ammonia + Hydrogen peroxide + 3-Methoxy-4-hydroxyphenylglycolaldehyde; EC 1.4.3.4; in Cytosol
27. NADP + 3-Methoxy-4-hydroxyphenylglycolaldehyde + Water => Vanillylmandelic acid + NADPH; EC 1.2.1.5; in Cytosol
28. Norepinephrine + S-Adenosylmethionine => S-Adenosylhomocysteine + Epinephrine; catalysed by Indolethylamine N-methyltransferase (Inmt); EC 2.1.1.28; in Cytosol
29. Epinephrine + Guaiacol => Pyrocatechol + Metanephrine; catalysed by Transmembrane O-methyltransferase homolog (Tomt); EC 2.1.1.6; in Cytosol
30. Oxygen + Metanephrine + Water => Ammonia + Hydrogen peroxide + 3-Methoxy-4-hydroxyphenylglycolaldehyde; EC 1.4.3.4; in Cytosol
31. Oxygen + Epinephrine + Water => Methylamine + Hydrogen peroxide + 3,4-Dihydroxymandelaldehyde; EC 1.4.3.4; in Cytosol
32. Oxygen + Tyramine + Water => Homovanillin + Ammonia + Hydrogen peroxide; catalysed by Amiloride-sensitive amine oxidase [copper-containing] (Aoc2); EC 1.4.3.22; in Cytosol
33. Oxygen + Tyramine + Water => Homovanillin + Ammonia + Hydrogen peroxide; EC 1.4.3.4; in Cytosol
34. Oxygen + Tyramine => Water + Dopamine; EC 1.14.18.1; in Cell Membrane
35. L-Aspartic acid + Oxoglutaric acid => Oxalacetic acid + L-Glutamic acid; catalysed by Aspartate aminotransferase, cytoplasmic (Got1); in Cytosol
36. Oxoglutaric acid + L-Tyrosine <=> 4-Hydroxyphenylpyruvic acid + L-Glutamic acid; catalysed by Tyrosine aminotransferase (Accsl); EC 2.6.1.5; in Cytosol
37. 4-Hydroxyphenylpyruvic acid => 2-Hydroxy-3-(4-hydroxyphenyl)propenoic acid; catalysed by Macrophage migration inhibitory factor; in Cytosol
38. 4-Hydroxyphenylpyruvic acid + Oxygen => Carbon dioxide + Homogentisic acid; catalysed by 4-hydroxyphenylpyruvate dioxygenase (Hpdl); EC 1.13.11.27; in Cytosol
39. Oxygen + Homogentisic acid => Maleylacetoacetic acid; catalysed by Homogentisate 1,2-dioxygenase (Hgd); EC 1.13.11.5; in Cytosol
40. Maleylacetoacetic acid => 4-Fumarylacetoacetic acid; catalysed by Maleylacetoacetate isomerase; in Cytosol
41. 4-Fumarylacetoacetic acid + Water => Acetoacetic acid + Fumaric acid; catalysed by Fumarylacetoacetase (Fah); EC 3.7.1.2; in Cytosol

Linked pathways:
Thyroid Hormone Synthesis (SMP0000716) via L-Tyrosine; Phenylalanine and Tyrosine Metabolism (SMP0000008) via L-Tyrosine

References:
PMID 16722595, PMID 21153519, PMID 16141072, PMID 15489334, PMID 3782150, PMID 3379636, PMID 7774914, PMID 10373324, PMID 1741389, PMID 1524868